# Lipid metabolism > lipid degradation > phospholipase activities > phospholipase D activities > phospholipase D (PLD-beta/gamma)

Organism: Tripterygium wilfordii
Source: MapMan bin assignment (PLAZA 5.0)

Genes assigned to this bin (3):
- TWI59G0526
- TWI81G0885
- TWI15G0943

Identifier: 5.7.2.4.2
Parent bin: Lipid metabolism > lipid degradation > phospholipase activities > phospholipase D activities
